Gluconeogenesis in Acidihalobacter ferrooxydans

Class: Carbohydrate biosynthesis. Proteins placed by automatic annotation (unreviewed entries).

Member: pyruvate, water dikinase (EC 2.7.9.2). Genes: BW247_11645 (A0A1P8ULH4)
  pyruvate + ATP + H2O = phosphoenolpyruvate + AMP + phosphate + 2 H(+) [RHEA:11364]
Member: glucose-6-phosphate isomerase (EC 5.3.1.9). Genes: pgi (BW247_02440, A0A1P8UE99)
  alpha-D-glucose 6-phosphate = beta-D-fructose 6-phosphate [RHEA:11816]
Member: triose-phosphate isomerase (EC 5.3.1.1). Genes: tpiA (BW247_12855, A0A1P8UJ71)
  D-glyceraldehyde 3-phosphate = dihydroxyacetone phosphate [RHEA:18585]
